ecModel_batch (Yeast-Species-GEMs, ec_Saccharomyces_cerevisiae_GEM): Autophagy - yeast
Organism: Saccharomyces cerevisiae S288C
70 reactions and 14 genes.

reaction | equation | compartment | EC | gene rule | PMID
L-aspartate transport | H+ [vacuole] + L-asparagine [vacuole] → H+ [cytoplasm] + L-asparagine [cytoplasm] | several | - | AVT3 [YKL146W] or AVT4 [YNL101W] | -
L-glutamine transport | H+ [vacuole] + L-glutamine [vacuole] → H+ [cytoplasm] + L-glutamine [cytoplasm] | several | - | AVT3 [YKL146W] or AVT4 [YNL101W] | -
4PP-IP5 pyrophosphorylation to 4,5-PP2-IP4 (No1) | 4-diphospho-1D-myo-inositol pentakisphosphate + ATP + 2 H+ + 0.0092593 prot_Q12494 → 4,5-bis(diphospho)-1D-myo-inositol tetrakisphosphate + ADP + H2O | cytoplasm | - | KCS1 [YDR017C] | -
5-diphosphoinositol-1,2,3,4,6-pentakisphosphate synthase (No1) | ATP + H+ + myo-inositol hexakisphosphate + 0.0092593 prot_Q12494 → 5-diphospho-1D-myo-inositol pentakisphosphate + ADP | cytoplasm | - | KCS1 [YDR017C] | -
6PP-IP5 pyrophosphorylation to 5,6-PP2-IP4 (No1) | 6-diphospho-1D-myo-inositol pentakisphosphate + ATP + 2 H+ + 0.0092593 prot_Q12494 → 5,6-bis(diphospho)-1D-myo-inositol tetrakisphosphate + ADP + H2O | cytoplasm | - | KCS1 [YDR017C] | -
diphosphoinositol-1,3,4,6-tetrakisphosphate synthase (No1) | ATP + 5 H+ + myo-inositol 1,3,4,5,6-pentakisphosphate + 2 phosphate + 0.0092593 prot_Q12494 → 5,6-bis(diphospho)-1D-myo-inositol tetrakisphosphate + ADP + 2 H2O | cytoplasm | - | KCS1 [YDR017C] | -
inositol-1,4,5-triphosphate 6-kinase, nucleus (No1) | 1D-myo-inositol 1,4,5-trisphosphate [nucleus] + ATP [nucleus] + H+ [nucleus] + 2.3125e-05 prot_P07250 [cytoplasm] → 1D-myo-inositol 1,4,5,6-tetrakisphosphate [nucleus] + ADP [nucleus] | several | - | ARG82 [YDR173C] | -
inositol-1,4,5,6- tetrakisphosphate 3-kinase, nucleus (No1) | 1D-myo-inositol 1,4,5,6-tetrakisphosphate [nucleus] + ATP [nucleus] + H+ [nucleus] + 2.3125e-05 prot_P07250 [cytoplasm] → ADP [nucleus] + myo-inositol 1,3,4,5,6-pentakisphosphate [nucleus] | several | - | ARG82 [YDR173C] | -
inositol-1,4,5-trisphosphate 3-kinase, nucleus (No1) | 1D-myo-inositol 1,4,5-trisphosphate [nucleus] + ATP [nucleus] + H+ [nucleus] + 2.3125e-05 prot_P07250 [cytoplasm] → 1D-myo-inositol 1,3,4,5-tetrakisphosphate [nucleus] + ADP [nucleus] | several | - | ARG82 [YDR173C] | -
inositol-1,3,4,5-triphosphate 6-kinase, nucleus (No1) | 1D-myo-inositol 1,3,4,5-tetrakisphosphate [nucleus] + ATP [nucleus] + H+ [nucleus] + 2.3125e-05 prot_P07250 [cytoplasm] → ADP [nucleus] + myo-inositol 1,3,4,5,6-pentakisphosphate [nucleus] | several | - | ARG82 [YDR173C] | -
serine palmitotransferase (arm) | L-serine + palmitoyl-CoA → pmet_r_0993 | endoplasmic reticulum | - | (TSC3 [YBR058C-A] and LCB2 [YDR062W] and LCB1 [YMR296C]) or (LCB2 [YDR062W] and LCB1 [YMR296C]) | -
serine palmitotransferase (No1) | pmet_r_0993 [endoplasmic reticulum] + 0.0040433 prot_P25045 [cytoplasm] + 0.0040433 prot_P40970 [cytoplasm] + 0.0040433 prot_Q3E790 [cytoplasm] → 3-ketosphinganine [endoplasmic reticulum] + carbon dioxide [endoplasmic reticulum] + coenzyme A [endoplasmic reticulum] | several | - | TSC3 [YBR058C-A] and LCB2 [YDR062W] and LCB1 [YMR296C] | -
serine palmitotransferase (No2) | pmet_r_0993 [endoplasmic reticulum] + 0.0040433 prot_P25045 [cytoplasm] + 0.0040433 prot_P40970 [cytoplasm] → 3-ketosphinganine [endoplasmic reticulum] + carbon dioxide [endoplasmic reticulum] + coenzyme A [endoplasmic reticulum] | several | - | LCB2 [YDR062W] and LCB1 [YMR296C] | -
phosphatidylinositol 3-kinase (1-16:0, 2-16:1), vacuolar membrane (No1) | 1-phosphatidyl-1D-myo-inositol (1-16:0, 2-16:1) [vacuolar membrane] + ATP [vacuolar membrane] + 1.7361 prot_P22219 [cytoplasm] + 1.7361 prot_P22543 [cytoplasm] → H+ [vacuolar membrane] + ADP [vacuolar membrane] + 1-phosphatidyl-1D-myo-inositol 3-phosphate (1-16:0, 2-16:1) [vacuolar membrane] | several | - | VPS15 [YBR097W] and VPS34 [YLR240W] | -
phosphatidylinositol 3-kinase (1-16:1, 2-16:1), vacuolar membrane (No1) | ATP [vacuolar membrane] + 1-phosphatidyl-1D-myo-inositol (1-16:1, 2-16:1) [vacuolar membrane] + 1.7361 prot_P22219 [cytoplasm] + 1.7361 prot_P22543 [cytoplasm] → H+ [vacuolar membrane] + ADP [vacuolar membrane] + 1-phosphatidyl-1D-myo-inositol 3-phosphate (1-16:1, 2-16:1) [vacuolar membrane] | several | - | VPS15 [YBR097W] and VPS34 [YLR240W] | -
phosphatidylinositol 3-kinase (1-18:0, 2-16:1), vacuolar membrane (No1) | ATP [vacuolar membrane] + 1-phosphatidyl-1D-myo-inositol (1-18:0, 2-16:1) [vacuolar membrane] + 1.7361 prot_P22219 [cytoplasm] + 1.7361 prot_P22543 [cytoplasm] → H+ [vacuolar membrane] + ADP [vacuolar membrane] + 1-phosphatidyl-1D-myo-inositol 3-phosphate (1-18:0, 2-16:1) [vacuolar membrane] | several | - | VPS15 [YBR097W] and VPS34 [YLR240W] | -
phosphatidylinositol 3-kinase (1-18:1, 2-16:1), vacuolar membrane (No1) | ATP [vacuolar membrane] + 1-phosphatidyl-1D-myo-inositol (1-18:1, 2-16:1) [vacuolar membrane] + 1.7361 prot_P22219 [cytoplasm] + 1.7361 prot_P22543 [cytoplasm] → H+ [vacuolar membrane] + ADP [vacuolar membrane] + 1-phosphatidyl-1D-myo-inositol 3-phosphate (1-18:1, 2-16:1) [vacuolar membrane] | several | - | VPS15 [YBR097W] and VPS34 [YLR240W] | -
phosphatidylinositol 3-kinase (1-16:0, 2-18:1), vacuolar membrane (No1) | ATP [vacuolar membrane] + 1-phosphatidyl-1D-myo-inositol (1-16:0, 2-18:1) [vacuolar membrane] + 1.7361 prot_P22219 [cytoplasm] + 1.7361 prot_P22543 [cytoplasm] → H+ [vacuolar membrane] + ADP [vacuolar membrane] + 1-phosphatidyl-1D-myo-inositol 3-phosphate (1-16:0, 2-18:1) [vacuolar membrane] | several | - | VPS15 [YBR097W] and VPS34 [YLR240W] | -
phosphatidylinositol 3-kinase (1-16:1, 2-18:1), vacuolar membrane (No1) | ATP [vacuolar membrane] + 1-phosphatidyl-1D-myo-inositol (1-16:1, 2-18:1) [vacuolar membrane] + 1.7361 prot_P22219 [cytoplasm] + 1.7361 prot_P22543 [cytoplasm] → H+ [vacuolar membrane] + ADP [vacuolar membrane] + 1-phosphatidyl-1D-myo-inositol 3-phosphate (1-16:1, 2-18:1) [vacuolar membrane] | several | - | VPS15 [YBR097W] and VPS34 [YLR240W] | -
phosphatidylinositol 3-kinase (1-18:0, 2-18:1), vacuolar membrane (No1) | ATP [vacuolar membrane] + 1-phosphatidyl-1D-myo-inositol (1-18:0, 2-18:1) [vacuolar membrane] + 1.7361 prot_P22219 [cytoplasm] + 1.7361 prot_P22543 [cytoplasm] → H+ [vacuolar membrane] + ADP [vacuolar membrane] + 1-phosphatidyl-1D-myo-inositol 3-phosphate (1-18:0, 2-18:1) [vacuolar membrane] | several | - | VPS15 [YBR097W] and VPS34 [YLR240W] | -
phosphatidylinositol 3-kinase (1-18:1, 2-18:1), vacuolar membrane (No1) | ATP [vacuolar membrane] + 1-phosphatidyl-1D-myo-inositol (1-18:1, 2-18:1) [vacuolar membrane] + 1.7361 prot_P22219 [cytoplasm] + 1.7361 prot_P22543 [cytoplasm] → H+ [vacuolar membrane] + ADP [vacuolar membrane] + 1-phosphatidyl-1D-myo-inositol 3-phosphate (1-18:1, 2-18:1) [vacuolar membrane] | several | - | VPS15 [YBR097W] and VPS34 [YLR240W] | -
PI 3-P phosphatase (1-16:0, 2-16:1), cytoplasm (arm) | H2O + 1-phosphatidyl-1D-myo-inositol 3-phosphate (1-16:0, 2-16:1) → pmet_r_3120 | cytoplasm | - | INP51 [YIL002C] or YMR1 [YJR110W] or INP52 [YNL106C] or INP53 [YOR109W] | -
PI 3-P phosphatase (1-16:0, 2-16:1), cytoplasm (No1) | 2.5253e-05 prot_P40559 + pmet_r_3120 → phosphate + 1-phosphatidyl-1D-myo-inositol (1-16:0, 2-16:1) | cytoplasm | - | INP51 [YIL002C] | -
PI 3-P phosphatase (1-16:0, 2-16:1), cytoplasm (No2) | pmet_r_3120 + 3.3347e-07 prot_P47147 → phosphate + 1-phosphatidyl-1D-myo-inositol (1-16:0, 2-16:1) | cytoplasm | - | YMR1 [YJR110W] | -
PI 3-P phosphatase (1-16:0, 2-16:1), cytoplasm (No3) | 2.5253e-05 prot_P50942 + pmet_r_3120 → phosphate + 1-phosphatidyl-1D-myo-inositol (1-16:0, 2-16:1) | cytoplasm | - | INP52 [YNL106C] | -
PI 3-P phosphatase (1-16:0, 2-16:1), cytoplasm (No4) | 2.5253e-05 prot_Q12271 + pmet_r_3120 → phosphate + 1-phosphatidyl-1D-myo-inositol (1-16:0, 2-16:1) | cytoplasm | - | INP53 [YOR109W] | -
PI 3-P phosphatase (1-16:1, 2-16:1), cytoplasm (arm) | H2O + 1-phosphatidyl-1D-myo-inositol 3-phosphate (1-16:1, 2-16:1) → pmet_r_3121 | cytoplasm | - | INP51 [YIL002C] or YMR1 [YJR110W] or INP52 [YNL106C] or INP53 [YOR109W] | -
PI 3-P phosphatase (1-16:1, 2-16:1), cytoplasm (No1) | 2.5253e-05 prot_P40559 + pmet_r_3121 → phosphate + 1-phosphatidyl-1D-myo-inositol (1-16:1, 2-16:1) | cytoplasm | - | INP51 [YIL002C] | -
PI 3-P phosphatase (1-16:1, 2-16:1), cytoplasm (No2) | 3.3347e-07 prot_P47147 + pmet_r_3121 → phosphate + 1-phosphatidyl-1D-myo-inositol (1-16:1, 2-16:1) | cytoplasm | - | YMR1 [YJR110W] | -
PI 3-P phosphatase (1-16:1, 2-16:1), cytoplasm (No3) | 2.5253e-05 prot_P50942 + pmet_r_3121 → phosphate + 1-phosphatidyl-1D-myo-inositol (1-16:1, 2-16:1) | cytoplasm | - | INP52 [YNL106C] | -
PI 3-P phosphatase (1-16:1, 2-16:1), cytoplasm (No4) | 2.5253e-05 prot_Q12271 + pmet_r_3121 → phosphate + 1-phosphatidyl-1D-myo-inositol (1-16:1, 2-16:1) | cytoplasm | - | INP53 [YOR109W] | -
PI 3-P phosphatase (1-18:0, 2-16:1), cytoplasm (arm) | H2O + 1-phosphatidyl-1D-myo-inositol 3-phosphate (1-18:0, 2-16:1) → pmet_r_3122 | cytoplasm | - | INP51 [YIL002C] or YMR1 [YJR110W] or INP52 [YNL106C] or INP53 [YOR109W] | -
PI 3-P phosphatase (1-18:0, 2-16:1), cytoplasm (No1) | 2.5253e-05 prot_P40559 + pmet_r_3122 → phosphate + 1-phosphatidyl-1D-myo-inositol (1-18:0, 2-16:1) | cytoplasm | - | INP51 [YIL002C] | -
PI 3-P phosphatase (1-18:0, 2-16:1), cytoplasm (No2) | 3.3347e-07 prot_P47147 + pmet_r_3122 → phosphate + 1-phosphatidyl-1D-myo-inositol (1-18:0, 2-16:1) | cytoplasm | - | YMR1 [YJR110W] | -
PI 3-P phosphatase (1-18:0, 2-16:1), cytoplasm (No3) | 2.5253e-05 prot_P50942 + pmet_r_3122 → phosphate + 1-phosphatidyl-1D-myo-inositol (1-18:0, 2-16:1) | cytoplasm | - | INP52 [YNL106C] | -
PI 3-P phosphatase (1-18:0, 2-16:1), cytoplasm (No4) | 2.5253e-05 prot_Q12271 + pmet_r_3122 → phosphate + 1-phosphatidyl-1D-myo-inositol (1-18:0, 2-16:1) | cytoplasm | - | INP53 [YOR109W] | -
PI 3-P phosphatase (1-18:1, 2-16:1), cytoplasm (arm) | H2O + 1-phosphatidyl-1D-myo-inositol 3-phosphate (1-18:1, 2-16:1) → pmet_r_3123 | cytoplasm | - | INP51 [YIL002C] or YMR1 [YJR110W] or INP52 [YNL106C] or INP53 [YOR109W] | -
PI 3-P phosphatase (1-18:1, 2-16:1), cytoplasm (No1) | 2.5253e-05 prot_P40559 + pmet_r_3123 → phosphate + 1-phosphatidyl-1D-myo-inositol (1-18:1, 2-16:1) | cytoplasm | - | INP51 [YIL002C] | -
PI 3-P phosphatase (1-18:1, 2-16:1), cytoplasm (No2) | 3.3347e-07 prot_P47147 + pmet_r_3123 → phosphate + 1-phosphatidyl-1D-myo-inositol (1-18:1, 2-16:1) | cytoplasm | - | YMR1 [YJR110W] | -
PI 3-P phosphatase (1-18:1, 2-16:1), cytoplasm (No3) | 2.5253e-05 prot_P50942 + pmet_r_3123 → phosphate + 1-phosphatidyl-1D-myo-inositol (1-18:1, 2-16:1) | cytoplasm | - | INP52 [YNL106C] | -
PI 3-P phosphatase (1-18:1, 2-16:1), cytoplasm (No4) | 2.5253e-05 prot_Q12271 + pmet_r_3123 → phosphate + 1-phosphatidyl-1D-myo-inositol (1-18:1, 2-16:1) | cytoplasm | - | INP53 [YOR109W] | -
PI 3-P phosphatase (1-16:0, 2-18:1), cytoplasm (arm) | H2O + 1-phosphatidyl-1D-myo-inositol 3-phosphate (1-16:0, 2-18:1) → pmet_r_3124 | cytoplasm | - | INP51 [YIL002C] or YMR1 [YJR110W] or INP52 [YNL106C] or INP53 [YOR109W] | -
PI 3-P phosphatase (1-16:0, 2-18:1), cytoplasm (No1) | 2.5253e-05 prot_P40559 + pmet_r_3124 → phosphate + 1-phosphatidyl-1D-myo-inositol (1-16:0, 2-18:1) | cytoplasm | - | INP51 [YIL002C] | -
PI 3-P phosphatase (1-16:0, 2-18:1), cytoplasm (No2) | 3.3347e-07 prot_P47147 + pmet_r_3124 → phosphate + 1-phosphatidyl-1D-myo-inositol (1-16:0, 2-18:1) | cytoplasm | - | YMR1 [YJR110W] | -
PI 3-P phosphatase (1-16:0, 2-18:1), cytoplasm (No3) | 2.5253e-05 prot_P50942 + pmet_r_3124 → phosphate + 1-phosphatidyl-1D-myo-inositol (1-16:0, 2-18:1) | cytoplasm | - | INP52 [YNL106C] | -
PI 3-P phosphatase (1-16:0, 2-18:1), cytoplasm (No4) | 2.5253e-05 prot_Q12271 + pmet_r_3124 → phosphate + 1-phosphatidyl-1D-myo-inositol (1-16:0, 2-18:1) | cytoplasm | - | INP53 [YOR109W] | -
PI 3-P phosphatase (1-16:1, 2-18:1), cytoplasm (arm) | H2O + 1-phosphatidyl-1D-myo-inositol 3-phosphate (1-16:1, 2-18:1) → pmet_r_3125 | cytoplasm | - | INP51 [YIL002C] or YMR1 [YJR110W] or INP52 [YNL106C] or INP53 [YOR109W] | -
PI 3-P phosphatase (1-16:1, 2-18:1), cytoplasm (No1) | 2.5253e-05 prot_P40559 + pmet_r_3125 → phosphate + 1-phosphatidyl-1D-myo-inositol (1-16:1, 2-18:1) | cytoplasm | - | INP51 [YIL002C] | -
PI 3-P phosphatase (1-16:1, 2-18:1), cytoplasm (No2) | 3.3347e-07 prot_P47147 + pmet_r_3125 → phosphate + 1-phosphatidyl-1D-myo-inositol (1-16:1, 2-18:1) | cytoplasm | - | YMR1 [YJR110W] | -
PI 3-P phosphatase (1-16:1, 2-18:1), cytoplasm (No3) | 2.5253e-05 prot_P50942 + pmet_r_3125 → phosphate + 1-phosphatidyl-1D-myo-inositol (1-16:1, 2-18:1) | cytoplasm | - | INP52 [YNL106C] | -
PI 3-P phosphatase (1-16:1, 2-18:1), cytoplasm (No4) | 2.5253e-05 prot_Q12271 + pmet_r_3125 → phosphate + 1-phosphatidyl-1D-myo-inositol (1-16:1, 2-18:1) | cytoplasm | - | INP53 [YOR109W] | -
PI 3-P phosphatase (1-18:0, 2-18:1), cytoplasm (arm) | H2O + 1-phosphatidyl-1D-myo-inositol 3-phosphate (1-18:0, 2-18:1) → pmet_r_3126 | cytoplasm | - | INP51 [YIL002C] or YMR1 [YJR110W] or INP52 [YNL106C] or INP53 [YOR109W] | -
PI 3-P phosphatase (1-18:0, 2-18:1), cytoplasm (No1) | 2.5253e-05 prot_P40559 + pmet_r_3126 → phosphate + 1-phosphatidyl-1D-myo-inositol (1-18:0, 2-18:1) | cytoplasm | - | INP51 [YIL002C] | -
PI 3-P phosphatase (1-18:0, 2-18:1), cytoplasm (No2) | 3.3347e-07 prot_P47147 + pmet_r_3126 → phosphate + 1-phosphatidyl-1D-myo-inositol (1-18:0, 2-18:1) | cytoplasm | - | YMR1 [YJR110W] | -
PI 3-P phosphatase (1-18:0, 2-18:1), cytoplasm (No3) | 2.5253e-05 prot_P50942 + pmet_r_3126 → phosphate + 1-phosphatidyl-1D-myo-inositol (1-18:0, 2-18:1) | cytoplasm | - | INP52 [YNL106C] | -
PI 3-P phosphatase (1-18:0, 2-18:1), cytoplasm (No4) | 2.5253e-05 prot_Q12271 + pmet_r_3126 → phosphate + 1-phosphatidyl-1D-myo-inositol (1-18:0, 2-18:1) | cytoplasm | - | INP53 [YOR109W] | -
PI 3-P phosphatase (1-18:1, 2-18:1), cytoplasm (arm) | H2O + 1-phosphatidyl-1D-myo-inositol 3-phosphate (1-18:1, 2-18:1) → pmet_r_3127 | cytoplasm | - | INP51 [YIL002C] or YMR1 [YJR110W] or INP52 [YNL106C] or INP53 [YOR109W] | -
PI 3-P phosphatase (1-18:1, 2-18:1), cytoplasm (No1) | 2.5253e-05 prot_P40559 + pmet_r_3127 → phosphate + 1-phosphatidyl-1D-myo-inositol (1-18:1, 2-18:1) | cytoplasm | - | INP51 [YIL002C] | -
PI 3-P phosphatase (1-18:1, 2-18:1), cytoplasm (No2) | 3.3347e-07 prot_P47147 + pmet_r_3127 → phosphate + 1-phosphatidyl-1D-myo-inositol (1-18:1, 2-18:1) | cytoplasm | - | YMR1 [YJR110W] | -
PI 3-P phosphatase (1-18:1, 2-18:1), cytoplasm (No3) | 2.5253e-05 prot_P50942 + pmet_r_3127 → phosphate + 1-phosphatidyl-1D-myo-inositol (1-18:1, 2-18:1) | cytoplasm | - | INP52 [YNL106C] | -
PI 3-P phosphatase (1-18:1, 2-18:1), cytoplasm (No4) | 2.5253e-05 prot_Q12271 + pmet_r_3127 → phosphate + 1-phosphatidyl-1D-myo-inositol (1-18:1, 2-18:1) | cytoplasm | - | INP53 [YOR109W] | -
L-isoleucine transport | L-isoleucine [vacuole] → L-isoleucine [cytoplasm] | several | - | ATG22 [YCL038C] | -
L-isoleucine transport (reversible) | L-isoleucine [cytoplasm] → L-isoleucine [vacuole] | several | - | ATG22 [YCL038C] | -
L-isoleucine transport | H+ [vacuole] + L-isoleucine [vacuole] → H+ [cytoplasm] + L-isoleucine [cytoplasm] | several | - | AVT3 [YKL146W] or AVT4 [YNL101W] | -
L-leucine transport, vacuoluar | L-leucine [vacuole] → L-leucine [cytoplasm] | several | - | ATG22 [YCL038C] | -
L-leucine transport, vacuoluar (reversible) | L-leucine [cytoplasm] → L-leucine [vacuole] | several | - | ATG22 [YCL038C] | -
L-leucine transport, vacuoluar | H+ [vacuole] + L-leucine [vacuole] → H+ [cytoplasm] + L-leucine [cytoplasm] | several | - | AVT3 [YKL146W] or AVT4 [YNL101W] | -
L-tyrosine transport | L-tyrosine [vacuole] → L-tyrosine [cytoplasm] | several | - | ATG22 [YCL038C] | -
L-tyrosine transport (reversible) | L-tyrosine [cytoplasm] → L-tyrosine [vacuole] | several | - | ATG22 [YCL038C] | -
L-tyrosine transport | H+ [vacuole] + L-tyrosine [vacuole] → H+ [cytoplasm] + L-tyrosine [cytoplasm] | several | - | AVT3 [YKL146W] or AVT4 [YNL101W] | -